# Cellular respiration > tricarboxylic acid cycle > aconitase

Organism: Quercus lobata
Source: MapMan bin assignment (PLAZA 5.0)

Genes assigned to this bin (3):
- ACO2 (aconitase 2)
- LOC115954552 (aconitate hydratase, cytoplasmic)
- LOC115994392 (aconitase 1)

Identifier: 2.3.2
Parent bin: Cellular respiration > tricarboxylic acid cycle
